Organism: Aquisediminimonas profunda DS48-3, genome GCF_019443285.1 (Alphaproteobacteria); 2 of 2 orthologous groups of one pathway present.

- AdhE, Succinate-semialdehyde dehydrogenase (COG1012; EC 1.2.1.16): K0O24_RS04890 (WP_219894707.1, 474 aa), K0O24_RS06265 (WP_219895020.1, 497 aa), K0O24_RS06515 (WP_219895059.1, 473 aa), K0O24_RS07370 (WP_219895197.1, 477 aa), K0O24_RS07870 (WP_219895283.1, 474 aa), K0O24_RS08945 (WP_246610938.1, 476 aa), K0O24_RS10410 (WP_219892694.1, 498 aa), K0O24_RS11500 (WP_219892883.1, 478 aa), K0O24_RS12580 (WP_246610995.1, 497 aa), K0O24_RS13010 (WP_219893152.1, 467 aa), K0O24_RS15140 (WP_219893524.1, 672 aa), K0O24_RS15350 (WP_219893562.1, 478 aa)
  (1) succinate semialdehyde + NADP(+) + H2O = succinate + NADPH + 2 H(+). (2) succinate semialdehyde + NAD(+) + H2O = succinate + NADH + 2 H(+)
- PutA, Proline dehydrogenase (COG0506; EC 1.5.5.2): K0O24_RS06480 (WP_219895054.1, 1036 aa), K0O24_RS08210 (WP_219895344.1, 990 aa)
  L-proline + a quinone = (S)-1-pyrroline-5-carboxylate + a quinol + H(+)

Pathway or system: Proline degradation.
